Target: CALHM1
Organism: Homo sapiens
Evidence: text mining, prediction, high-throughput screens or automatic expansion of pathway diagrams; not curated as such by hand
Identifier: Q8IU99
Protein name: Calcium homeostasis modulator protein 1

Text-mined or predicted regulation:
1. Transcription factors without a cited paper, each regulates transcription of CALHM1: TFAP2C [PAZAR, DoRothEA confidence D]